Organism: Thiorhodococcus mannitoliphagus. Proteins placed by automatic annotation (unreviewed entries).

Sub-pathway: 5-aminolevulinate from L-glutamyl-tRNA(Glu)
Step 1 of 2: glutamyl-tRNA reductase (EC 1.2.1.70). Genes: hemA (G3480_17650, A0A6P1DUU0)
  (S)-4-amino-5-oxopentanoate + tRNA(Glu) + NADP(+) = L-glutamyl-tRNA(Glu) + NADPH + H(+) [RHEA:12344]
Step 2 of 2: glutamate-1-semialdehyde 2,1-aminomutase (EC 5.4.3.8). Genes: hemL (G3480_12890, A0A6P1DTT3)
  (S)-4-amino-5-oxopentanoate = 5-aminolevulinate [RHEA:14265]

Sub-pathway: coproporphyrinogen-III from 5-aminolevulinate
Step 1 of 4: porphobilinogen synthase (EC 4.2.1.24). Genes: hemB (G3480_00445, A0A6P1DSY6)
  2 5-aminolevulinate = porphobilinogen + 2 H2O + H(+) [RHEA:24064]
Step 2 of 4: hydroxymethylbilane synthase (EC 2.5.1.61). Genes: hemC (G3480_17185, A0A6P1DV86)
  4 porphobilinogen + H2O = hydroxymethylbilane + 4 NH4(+) [RHEA:13185]
Step 3 of 4: uroporphyrinogen-III synthase (EC 4.2.1.75). Genes: G3480_17180 (A0A6P1DUK7)
  hydroxymethylbilane = uroporphyrinogen III + H2O [RHEA:18965]
Step 4 of 4: uroporphyrinogen decarboxylase (EC 4.1.1.37). Genes: hemE (G3480_14090, A0A6P1DWR0)
  uroporphyrinogen III + 4 H(+) = coproporphyrinogen III + 4 CO2 [RHEA:19865]

Sub-pathway: protoporphyrinogen-IX from coproporphyrinogen-III (AdoMet route)
Step 1 of 1: coproporphyrinogen dehydrogenase (EC 1.3.98.3). Genes: hemN (G3480_01080, A0A6P1DSE1), hemN (G3480_06845, A0A6P1DWI1)
  coproporphyrinogen III + 2 S-adenosyl-L-methionine = protoporphyrinogen IX + 2 5'-deoxyadenosine + 2 L-methionine + 2 CO2 [RHEA:15425]

Sub-pathway: protoporphyrinogen-IX from coproporphyrinogen-III (O2 route)
Step 1 of 1: coproporphyrinogen oxidase (EC 1.3.3.3). Genes: hemF (G3480_00460, A0A6P1DKQ7)
  coproporphyrinogen III + O2 + 2 H(+) = protoporphyrinogen IX + 2 CO2 + 2 H2O [RHEA:18257]

Pathway: protoporphyrin-IX biosynthesis (porphyrin-containing compound metabolism) in Thiorhodococcus mannitoliphagus.
